FMN biosynthesis in Halarsenatibacter silvermanii

Class: Cofactor biosynthesis. Proteins placed by automatic annotation (unreviewed entries).

Sub-pathway: FMN from riboflavin (ATP route)
Step 1 of 1: riboflavin kinase (EC 2.7.1.26); FAD synthase (EC 2.7.7.2). Genes: SAMN04488692_10667 (A0A1G9LHU0)
  riboflavin + ATP = FMN + ADP + H(+) [RHEA:14357]
  FMN + ATP + H(+) = FAD + diphosphate [RHEA:17237]
